A KEGG organism pathway
Organism: Yinghuangia sp. ASG 101 (Prokaryotes > Bacteria > Actinomycetota > Yinghuangia)
The steps and any description are KEGG's general ones. This genome's genes are matched to them by orthology.

Reaction sequence 1
(1) L-Aspartate => Iminoaspartate. L-Aspartate + Oxygen <=> Iminoaspartate + Hydrogen peroxide (R00481, EC 1.4.3.16). Catalysed by L-aspartate oxidase: LO772_19745.
(2) Iminoaspartate => Quinolinate. Quinolinate + 2 H2O + Orthophosphate <=> Iminoaspartate + Glycerone phosphate (R04292, EC 2.5.1.72). Catalysed by quinolinate synthase: nadA (LO772_24160).
(3) Quinolinate => Nicotinate D-ribonucleotide. Nicotinate D-ribonucleotide + Diphosphate + CO2 <=> Quinolinate + 5-Phospho-alpha-D-ribose 1-diphosphate (R03348, EC 2.4.2.19). Catalysed by nicotinate-nucleotide pyrophosphorylase (carboxylating): nadC (LO772_19750).
(4) Nicotinate D-ribonucleotide <=> Deamino-NAD+. ATP + Nicotinate D-ribonucleotide <=> Diphosphate + Deamino-NAD+ (R03005, EC 2.7.7.18). Catalysed by nicotinate-nucleotide adenylyltransferase: nadD (LO772_23280).
(5) Deamino-NAD+ => NAD+. ATP + Deamino-NAD+ + L-Glutamine + H2O <=> AMP + Diphosphate + NAD+ + L-Glutamate (R00257, EC 6.3.5.1). Catalysed by NAD+ synthase (glutamine-hydrolysing): LO772_24000.

Further reactions
  Maleic acid <=> Fumarate (R01087, EC 5.2.1.1). Catalysed by maleate isomerase: LO772_09545.
  Succinate semialdehyde => Succinate. Succinate semialdehyde + NAD+ + H2O <=> Succinate + NADH + H+ (R00713, EC 1.2.1.16). Catalysed by succinate-semialdehyde dehydrogenase / glutarate-semialdehyde dehydrogenase: LO772_01020, LO772_30550, LO772_30585.
  Succinate semialdehyde => Succinate. Succinate semialdehyde + NADP+ + H2O <=> Succinate + NADPH + H+ (R00714, EC 1.2.1.16, 1.2.1.79). Catalysed by succinate-semialdehyde dehydrogenase / glutarate-semialdehyde dehydrogenase: LO772_01020, LO772_30550, LO772_30585.
  Methylitaconate <=> 2,3-Dimethylmaleate (R03070, EC 5.3.3.6). Catalysed by methylitaconate Delta-isomerase: LO772_07140.
  Nicotinate D-ribonucleotide <=> Nicotinate. Nicotinate D-ribonucleotide + Diphosphate + ADP + Orthophosphate <=> Nicotinate + 5-Phospho-alpha-D-ribose 1-diphosphate + ATP + H2O + H+ (R01724, EC 6.3.4.21). Catalysed by nicotinate phosphoribosyltransferase: LO772_22035.
  Nicotinate D-ribonucleoside <=> Nicotinate. Nicotinate D-ribonucleoside + Orthophosphate <=> Nicotinate + alpha-D-Ribose 1-phosphate + H+ (R02295, EC 2.4.2.1). Catalysed by purine-nucleoside phosphorylase: LO772_13150.
  Deamino-NAD+ => Nicotinate D-ribonucleotide. Deamino-NAD+ + H2O <=> AMP + Nicotinate D-ribonucleotide (R03004, EC 3.6.1.22). Catalysed by NAD+ diphosphatase: nudC (LO772_12860).
  Nicotinamide => Nicotinate. Nicotinamide + H2O <=> Nicotinate + Ammonia (R01268, EC 3.5.1.19). Catalysed by nicotinamidase/pyrazinamidase: LO772_22030.
  NAD+ => Nicotinamide D-ribonucleotide. NAD+ + H2O <=> AMP + Nicotinamide D-ribonucleotide (R00103, EC 3.6.1.22). Catalysed by NAD+ diphosphatase: nudC.
  Nicotinamide D-ribonucleotide <=> NAD+. ATP + Nicotinamide D-ribonucleotide <=> Diphosphate + NAD+ (R00137, EC 2.7.7.18). Catalysed by nicotinate-nucleotide adenylyltransferase: nadD.
  NAD+ => NADP+. ATP + NAD+ <=> ADP + NADP+ (R00104, EC 2.7.1.23). Catalysed by NAD+ kinase: LO772_25715, LO772_33440.
  NAD+ => Nicotinamide. NAD+ + Histone N6-acetyl-L-lysine + H2O <=> Nicotinamide + Histone-L-lysine + O-Acetyl-ADP-ribose + H+ (R10633, EC 2.3.1.286). Catalysed by NAD-dependent protein deacetylase/lipoamidase: LO772_25350, LO772_31715.
  NAD+ => Nicotinamide. NAD+ + Protein N6-acetyl-L-lysine + H2O <=> Nicotinamide + Protein lysine + O-Acetyl-ADP-ribose + H+ (R10634, EC 2.3.1.286). Catalysed by NAD-dependent protein deacetylase/lipoamidase: LO772_25350, LO772_31715.
  Nicotinamide-beta-riboside <=> Nicotinamide. Nicotinamide-beta-riboside + Orthophosphate <=> Nicotinamide + alpha-D-Ribose 1-phosphate (R02294, EC 2.4.2.1). Catalysed by purine-nucleoside phosphorylase: LO772_13150.

This pathway is Nicotinate and nicotinamide metabolism - Yinghuangia sp. ASG 101.
KEGG pathway yia00760
Class: Metabolism > Metabolism of cofactors and vitamins

Modules complete in this genome
  NAD biosynthesis, aspartate => quinolinate => NAD (M00115)
